Galactose metabolism in Streptomyces adustus

Class: Carbohydrate metabolism. Proteins placed by automatic annotation (unreviewed entries).

Member: galactokinase (EC 2.7.1.6). Genes: galK (FNH09_29415, A0A5N8VK34)
  alpha-D-galactose + ATP = alpha-D-galactose 1-phosphate + ADP + H(+) [RHEA:13553]
Member: UDP-glucose--hexose-1-phosphate uridylyltransferase (EC 2.7.7.12). Genes: galT (FNH09_29405, A0A5N8VM98)
  alpha-D-galactose 1-phosphate + UDP-alpha-D-glucose = alpha-D-glucose 1-phosphate + UDP-alpha-D-galactose [RHEA:13989]
Member: UDP-glucose 4-epimerase (EC 5.1.3.2). Genes: galE (FNH09_32055, A0A5N8VKF6), galE (FNH09_29410, A0A5N8VN28)
  UDP-alpha-D-glucose = UDP-alpha-D-galactose [RHEA:22168]
